guanosine nucleotides degradation II

Organism: Eutrema salsugineum
Source: EsalsugineumCyc enzyme list, placed on PMN pathways by enzyme name (computationally predicted pathway/genome database)

Identifier: PWY-6606
Pathway class: Guanosine Nucleotide Degradation
Part of: superpathway of guanosine nucleotides degradation (plants)
Evidence in the reference record: computational

Summary (from the reference record of this pathway):
General Background The distinction between nucleoside degradation and salvage is not always straight forward. A general rule is that degradation pathways start with the nucleotide forms and convert them to simpler forms, eventually leading to complete mineralization, while salvage pathways start with either the nucleoside or the free base form, and convert those to the nucleotide forms. Nucleotide recycling is achieved by a combination of both types - a nucleotide is partially degraded via a degradation pathway, but the products are shuttled into a salvage pathway rather then towrds complete mineralization. About This Pathway In most plants, purine nucleotides are completely degraded to CO2 and ammonia via the ureides S-allantoin and allantoate. This degradation proceeds via the intermediates xanthine and urate. The initial step of GMP degradation in this pathway is the conversion of GMP to guanosine, which can be degraded to xanthine via guanine. The enzyme that converts guanosine to guanine, guanosine deaminase, has been reported in fungi [PMID 7551735] and green plants. A different route from guanosine to xanthine is described in guanosine nucleotides degradation I. xanthine is converted to urate by xanthine dehydrogenase [PMID 14726515], and the latter is converted to S-allantoin as described in urate degradation to allantoin. This plant/fungal pathway is very similar to that found in mammals. However, mammals do not have the enzyme guanosine deaminase (EC 3.5.4.15) and instead use purine nucleoside phosphorylase (EC 2.4.2.1) [PMID 14725335] (see pathway guanosine nucleotides degradation III).

Reactions in order:
1. GMP + H2O => guanosine + phosphate (EC 3.1.3.5; RXN-7609)
   no enzyme is linked to this step in the database
2. guanosine + H2O => D-ribofuranose + guanine (EC 3.2.2.1; RXN0-366)
   no enzyme is linked to this step in the database
3. H+ + H2O + guanine => xanthine + ammonium (EC 3.5.4.3; GUANINE-DEAMINASE-RXN)
   enzyme: guanine deaminase, encoded by THHALV10004982M.G
4. xanthine + NAD+ + H2O <=> urate + NADH + H+ (EC 1.17.1.4; RXN0-901)
   enzyme: xanthine:NAD+ oxidoreductase, encoded by THHALV10024224M.G

Genes (2): THHALV10004982M.G, THHALV10024224M.G
